Pentose phosphate pathway - Actinobacteria bacterium
KEGG pathway abai00030
Organism: Actinobacteria bacterium (Prokaryotes > Bacteria > Actinomycetota > unclassified Actinomycetes)
The steps and any description are KEGG's general ones. This genome's genes are matched to them by orthology.
Only part of this genome's gene assignments is listed here.
Class: Metabolism > Carbohydrate metabolism

Pentose phosphate pathway, non-oxidative phase, fructose-6P => ribose-5P (module M00007, complete in this genome):
Step 1: D-Fructose 6-phosphate + D-Glyceraldehyde 3-phosphate <=> D-Erythrose 4-phosphate + D-Xylulose 5-phosphate (R01067, EC 2.2.1.1). Catalysed by transketolase: IMCC26256_111173.
Step 2: D-Erythrose 4-phosphate + D-Fructose 6-phosphate <=> Sedoheptulose 7-phosphate + D-Glyceraldehyde 3-phosphate. Sedoheptulose 7-phosphate + D-Glyceraldehyde 3-phosphate <=> D-Erythrose 4-phosphate + D-Fructose 6-phosphate (R08575, EC 2.2.1.2). Catalysed by transaldolase: IMCC26256_111174.
Step 3: Sedoheptulose 7-phosphate + D-Glyceraldehyde 3-phosphate <=> D-Ribose 5-phosphate + D-Xylulose 5-phosphate (R01641, EC 2.2.1.1). Catalysed by transketolase: IMCC26256_111173.
Step 4: D-Xylulose 5-phosphate <=> D-Ribulose 5-phosphate. D-Ribulose 5-phosphate <=> D-Xylulose 5-phosphate (R01529, EC 5.1.3.1). Catalysed by ribulose-phosphate 3-epimerase: IMCC26256_111042.
Step 5: D-Ribulose 5-phosphate <=> D-Ribose 5-phosphate. D-Ribose 5-phosphate <=> D-Ribulose 5-phosphate (R01056, EC 5.3.1.6). Catalysed by ribose 5-phosphate isomerase B: IMCC26256_111690.

Pentose phosphate pathway (Pentose phosphate cycle) (module M00004, partly present):
Step 1: beta-D-Glucose 6-phosphate => D-Glucono-1,5-lactone 6-phosphate. Reaction R02736 or R10907.
Step 2: D-Glucono-1,5-lactone 6-phosphate => 6-Phospho-D-gluconate. Reaction R02035.
Step 3: 6-Phospho-D-gluconate => D-Ribulose 5-phosphate. Reaction R01528 or R10221.
Step 4: D-Ribulose 5-phosphate <=> D-Xylulose 5-phosphate. Reaction R01529 (IMCC26256_111042), as in step 4 of module M00007.
Step 5: From the product of step 3: D-Ribulose 5-phosphate <=> D-Ribose 5-phosphate. Reaction R01056 (IMCC26256_111690), as in step 5 of module M00007.
Step 6: D-Ribose 5-phosphate + D-Xylulose 5-phosphate <=> Sedoheptulose 7-phosphate + D-Glyceraldehyde 3-phosphate. Reaction R01641 (IMCC26256_111173), as in step 3 of module M00007.
Step 7: Sedoheptulose 7-phosphate + D-Glyceraldehyde 3-phosphate <=> D-Erythrose 4-phosphate + D-Fructose 6-phosphate. Reaction R08575 (IMCC26256_111174), as in step 2 of module M00007.
Step 8: D-Erythrose 4-phosphate + D-Xylulose 5-phosphate <=> D-Fructose 6-phosphate + D-Glyceraldehyde 3-phosphate. Reaction R01067 (IMCC26256_111173), as in step 1 of module M00007.
Step 9: D-Fructose 6-phosphate <=> alpha-D-Glucose 6-phosphate. alpha-D-Glucose 6-phosphate <=> D-Fructose 6-phosphate (R13199, EC 5.3.1.9). Catalysed by glucose-6-phosphate isomerase: IMCC26256_1186; glucose/mannose-6-phosphate isomerase: IMCC26256_111635.
Step 10: alpha-D-Glucose 6-phosphate <=> beta-D-Glucose 6-phosphate (R02739, EC 5.3.1.9). Catalysed by glucose-6-phosphate isomerase: IMCC26256_1186; glucose/mannose-6-phosphate isomerase: IMCC26256_111635.

Further reactions:
- D-Fructose 6-phosphate => D-Fructose 1,6-bisphosphate. ATP + D-Fructose 6-phosphate <=> ADP + D-Fructose 1,6-bisphosphate (R00756, EC 2.7.1.11). Catalysed by ATP-dependent phosphofructokinase / diphosphate-dependent phosphofructokinase: IMCC26256_11931.
- D-Ribose 5-phosphate <=> 5-Phospho-alpha-D-ribose 1-diphosphate. ATP + D-Ribose 5-phosphate <=> AMP + 5-Phospho-alpha-D-ribose 1-diphosphate (R01049, EC 2.7.6.1). Catalysed by ribose-phosphate pyrophosphokinase: IMCC26256_11389.
- D-Fructose 6-phosphate <=> D-Fructose 1,6-bisphosphate. Diphosphate + D-Fructose 6-phosphate <=> Orthophosphate + D-Fructose 1,6-bisphosphate (R00764, EC 2.7.1.90). Catalysed by ATP-dependent phosphofructokinase / diphosphate-dependent phosphofructokinase: IMCC26256_11931.
- D-Fructose 1,6-bisphosphate => D-Fructose 6-phosphate. D-Fructose 1,6-bisphosphate + H2O <=> D-Fructose 6-phosphate + Orthophosphate (R00762, EC 3.1.3.11). Catalysed by fructose-1,6-bisphosphatase II: IMCC26256_111677.
- alpha-D-Glucose 6-phosphate <=> beta-D-Fructose 6-phosphate (R02740, EC 5.3.1.9). Catalysed by glucose-6-phosphate isomerase: IMCC26256_1186; glucose/mannose-6-phosphate isomerase: IMCC26256_111635.
- D-Glucono-1,5-lactone => D-Gluconic acid. D-Glucono-1,5-lactone + H2O <=> D-Gluconic acid (R01519, EC 3.1.1.17). Catalysed by gluconolactonase: IMCC26256_11738.
- D-Ribose <=> D-Ribose 5-phosphate. ATP + D-Ribose <=> ADP + D-Ribose 5-phosphate (R01051, EC 2.7.1.15). Catalysed by ribokinase: IMCC26256_1167.
- Deoxyribose <=> 2-Deoxy-D-ribose 5-phosphate. 2-Deoxy-D-ribose 5-phosphate + ADP <=> Deoxyribose + ATP (R02750, EC 2.7.1.15). Catalysed by ribokinase: IMCC26256_1167.

Modules complete in this genome:
- PRPP biosynthesis, ribose-5P => PRPP (M00005)
- Pentose phosphate pathway, non-oxidative phase, fructose-6P => ribose-5P (M00007)
